Organism: Solanum tuberosum
Source: MapMan bin assignment (Mercator4 v7, UniTato)

Genes assigned to this bin (1):
- Soltu.DM.12G020150

MapMan bin: Cell division > cell cycle organisation > metaphase to anaphase transition > regulatory protein *(PKN1)
Identifier: 12.2.4.5
Parent bin: Cell division > cell cycle organisation > metaphase to anaphase transition
